Pathway: Tryptophan metabolism - Cupriavidus pinatubonensis JMP134
KEGG pathway reu00380
Organism: Cupriavidus pinatubonensis JMP134 (Prokaryotes > Bacteria > Betaproteobacteria > Cupriavidus)
Derived from the reference map by orthology, which does not show that the pathway is active here.
Class: Metabolism > Amino acid metabolism

Tryptophan metabolism, tryptophan => kynurenine => 2-aminomuconate (module M00038, partly present)
1. L-Tryptophan => L-Formylkynurenine. L-Tryptophan + Oxygen <=> L-Formylkynurenine (R00678, EC 1.13.11.11). Catalysed by tryptophan 2,3-dioxygenase: Reut_A0807, Reut_C5980.
2. L-Formylkynurenine => L-Kynurenine. L-Formylkynurenine + H2O <=> Formate + L-Kynurenine (R01959, EC 3.5.1.9). Catalysed by arylformamidase: Reut_A0809.
3. L-Kynurenine => 3-Hydroxy-L-kynurenine. Reaction R01960. No gene is listed for this step.
4. 3-Hydroxy-L-kynurenine => 3-Hydroxyanthranilate. 3-Hydroxy-L-kynurenine + H2O <=> 3-Hydroxyanthranilate + L-Alanine (R02668, EC 3.7.1.3). Catalysed by kynureninase: Reut_A0808.
5. 3-Hydroxyanthranilate => 2-Amino-3-carboxymuconate semialdehyde. 3-Hydroxyanthranilate + Oxygen <=> 2-Amino-3-carboxymuconate semialdehyde (R02665, EC 1.13.11.6). Catalysed by 3-hydroxyanthranilate 3,4-dioxygenase: Reut_B5502.
6. 2-Amino-3-carboxymuconate semialdehyde => 2-Aminomuconate semialdehyde. 2-Amino-3-carboxymuconate semialdehyde <=> 2-Aminomuconate semialdehyde + CO2 (R04323, EC 4.1.1.45). Catalysed by aminocarboxymuconate-semialdehyde decarboxylase: Reut_B5503.
7. 2-Aminomuconate semialdehyde => 2-Aminomuconate. 2-Aminomuconate semialdehyde + NAD+ + H2O <=> 2-Aminomuconate + H+ + NADH (R03889, EC 1.2.1.32). Catalysed by aminomuconate-semialdehyde/2-hydroxymuconate-6-semialdehyde dehydrogenase: Reut_B5498, Reut_B5689.

Further reactions
- 3-Hydroxyanthranilate => Cinnavalininate. 2 3-Hydroxyanthranilate + 4 Oxygen <=> Cinnavalininate + 2 Superoxide + 2 Hydrogen peroxide + 2 H+ (R02670, EC 1.11.1.21). Catalysed by catalase-peroxidase: Reut_A1635, Reut_A1741.
- Indole-3-acetaldehyde => Indole-3-acetate. Indole-3-acetaldehyde + NAD+ + H2O <=> Indole-3-acetate + NADH + H+ (R02678, EC 1.2.1.3). Catalysed by aldehyde dehydrogenase (NAD+): Reut_A1826, Reut_A1842, Reut_A1903, Reut_A1905, Reut_A2614, Reut_B3858, Reut_B4159, Reut_B4750, Reut_B5279, Reut_C6374.
- (Indol-3-yl)acetamide => Indole-3-acetate. (Indol-3-yl)acetamide + H2O <=> Indole-3-acetate + Ammonia (R03096, EC 3.5.1.4). Catalysed by amidase: Reut_A1619, Reut_A1658, Reut_B3768, Reut_B4073, Reut_B4143, Reut_B5142.
- L-Formylkynurenine => Formylanthranilate. L-Formylkynurenine + H2O <=> Formylanthranilate + L-Alanine (R03936, EC 3.7.1.3). Catalysed by kynureninase: Reut_A0808.
- Formylanthranilate => Anthranilate. Formylanthranilate + H2O <=> Formate + Anthranilate (R00988, EC 3.5.1.9). Catalysed by arylformamidase: Reut_A0809.
- L-Kynurenine => Anthranilate. L-Kynurenine + H2O <=> Anthranilate + L-Alanine (R00987, EC 3.7.1.3). Catalysed by kynureninase: Reut_A0808.
- 3-Hydroxykynurenamine => 4,8-Dihydroxyquinoline. 3-Hydroxykynurenamine + Oxygen <=> 4,8-Dihydroxyquinoline + Ammonia + Hydrogen peroxide (R04907, EC 1.4.3.4). Catalysed by monoamine oxidase: Reut_C6401.
- 2-Oxoadipate => Glutaryl-CoA. 2-Oxoadipate + CoA + NAD+ <=> Glutaryl-CoA + CO2 + NADH + H+ (R01933, EC 1.2.1.-). Catalysed by dihydrolipoyl dehydrogenase: Reut_A1306, Reut_A2045, Reut_B4451; 2-oxoglutarate dehydrogenase E2 component (dihydrolipoamide succinyltransferase): Reut_A2046.
- Glutaryl-CoA => Crotonoyl-CoA. Glutaryl-CoA + Electron-transferring flavoprotein <=> Crotonoyl-CoA + Reduced electron-transferring flavoprotein + CO2 (R02488, EC 1.3.8.6). Catalysed by glutaryl-CoA dehydrogenase: Reut_A0805.
- Crotonoyl-CoA => (S)-3-Hydroxybutanoyl-CoA. (S)-3-Hydroxybutanoyl-CoA <=> Crotonoyl-CoA + H2O (R03026, EC 4.2.1.17). Catalysed by enoyl-CoA hydratase: Reut_A3010.
- Acetoacetyl-CoA => Acetyl-CoA. 2 Acetyl-CoA <=> CoA + Acetoacetyl-CoA (R00238, EC 2.3.1.9). Catalysed by acetyl-CoA C-acetyltransferase: Reut_A0138, Reut_A1348, Reut_A1353, Reut_B3829, Reut_B4152, Reut_B4561, Reut_B4565, Reut_B4738, Reut_B4787, Reut_C5943.
- 2-Aminomuconate => gamma-Oxalocrotonate. 2-Aminomuconate + H2O <=> gamma-Oxalocrotonate + Ammonia (R03887, EC 3.5.99.5). Catalysed by 2-aminomuconate deaminase: Reut_B5501.
- 5-Hydroxy-N-formylkynurenine => 5-Hydroxykynurenine. 5-Hydroxy-N-formylkynurenine + H2O <=> 5-Hydroxykynurenine + Formate (R04911, EC 3.5.1.9). Catalysed by arylformamidase: Reut_A0809.
- 5-Hydroxykynurenamine => 4,6-Dihydroxyquinoline. 5-Hydroxykynurenamine + H2O + Oxygen <=> 4,6-Dihydroxyquinoline + Ammonia + Hydrogen peroxide + H2O (R04908, EC 1.4.3.4). Catalysed by monoamine oxidase: Reut_C6401.
- Serotonin => 5-Hydroxyindoleacetaldehyde. Serotonin + H2O + Oxygen <=> 5-Hydroxyindoleacetaldehyde + Ammonia + Hydrogen peroxide (R02908, EC 1.4.3.4). Catalysed by monoamine oxidase: Reut_C6401.
- 5-Hydroxyindoleacetaldehyde => 5-Hydroxyindoleacetate. 5-Hydroxyindoleacetaldehyde + NAD+ + H2O <=> 5-Hydroxyindoleacetate + H+ + NADH (R04903, EC 1.2.1.3). Catalysed by aldehyde dehydrogenase (NAD+): Reut_A1826, Reut_A1842, Reut_A1903, Reut_A1905, Reut_A2614, Reut_B3858, Reut_B4159, Reut_B4750, Reut_B5279, Reut_C6374.
- Tryptamine => Indole-3-acetaldehyde. Tryptamine + H2O + Oxygen <=> Indole-3-acetaldehyde + Ammonia + Hydrogen peroxide (R02173, EC 1.4.3.4). Catalysed by monoamine oxidase: Reut_C6401.
